# Solute transport > primary active transport > P-type ATPase superfamily > P2 family > P2B-type calcium cation-transporting ATPase (ACA)

Organism: Oryza sativa ssp. japonica
Source: MapMan bin assignment (PLAZA 5.0)

Genes assigned to this bin (10):
ACA1, LOC4328480, LOC4331984, LOC4336912, LOC4339199, LOC4348639, LOC4349735, LOC4351449, LOC4352664, Os03g0616400

Identifier: 24.1.2.2.2
Parent bin: Solute transport > primary active transport > P-type ATPase superfamily > P2 family
